Protoporphyrin-IX biosynthesis in Oreotrochilus melanogaster

Class: Porphyrin-containing compound metabolism. Proteins placed by automatic annotation (unreviewed entries).

Sub-pathway: 5-aminolevulinate from glycine
Step 1 of 1: 5-aminolevulinate synthase (EC 2.3.1.37). Genes: Alas1 (OREMEL_R01125, A0A7L3NDQ8)
  succinyl-CoA + glycine + H(+) = 5-aminolevulinate + CO2 + CoA [RHEA:12921]

Sub-pathway: coproporphyrinogen-III from 5-aminolevulinate
Step 1 of 4: porphobilinogen synthase (EC 4.2.1.24). Genes: Alad (OREMEL_R12552, A0A7L3NCA4)
  2 5-aminolevulinate = porphobilinogen + 2 H2O + H(+) [RHEA:24064]
Step 2 of 4: hydroxymethylbilane synthase (EC 2.5.1.61). Genes: Hmbs (OREMEL_R07212, A0A7L3N710)
  4 porphobilinogen + H2O = hydroxymethylbilane + 4 NH4(+) [RHEA:13185]
Step 3 of 4: uroporphyrinogen-III synthase (EC 4.2.1.75). Genes: Uros (OREMEL_R04697, A0A7L3NYW7)
  hydroxymethylbilane = uroporphyrinogen III + H2O [RHEA:18965]
Step 4 of 4: uroporphyrinogen decarboxylase (EC 4.1.1.37). Genes: Urod (OREMEL_R09077, A0A7L3N9K4)
  uroporphyrinogen III + 4 H(+) = coproporphyrinogen III + 4 CO2 [RHEA:19865]
  uroporphyrinogen I + 4 H(+) = coproporphyrinogen I + 4 CO2 [RHEA:31239]

Sub-pathway: protoporphyrinogen-IX from coproporphyrinogen-III (O2 route)
Step 1 of 1: coproporphyrinogen oxidase (EC 1.3.3.3). Genes: Cpox (OREMEL_R06092, A0A7L3N625)
  coproporphyrinogen III + O2 + 2 H(+) = protoporphyrinogen IX + 2 CO2 + 2 H2O [RHEA:18257]
